DNA replication in Pseudomonas pohangensis

Class: Genetic information processing. Proteins placed by automatic annotation (unreviewed entries).

Member: ribonucleoside-diphosphate reductase (EC 1.17.4.1). Genes: SAMN05216296_0792 (A0A1H2EHE7), SAMN05216296_0793 (A0A1H2EHG0)
  a 2'-deoxyribonucleoside 5'-diphosphate + [thioredoxin]-disulfide + H2O = a ribonucleoside 5'-diphosphate + [thioredoxin]-dithiol [RHEA:23252]
